7,8-dihydroneopterin triphosphate biosynthesis in Trogon melanurus

Class: Cofactor biosynthesis. Proteins placed by automatic annotation (unreviewed entries).

Sub-pathway: 7,8-dihydroneopterin triphosphate from GTP
Step 1 of 1: GTP cyclohydrolase I (EC 3.5.4.16). Genes: Gch1 (TROMEL_R06784, A0A7L0E988)
  GTP + H2O = 7,8-dihydroneopterin 3'-triphosphate + formate + H(+) [RHEA:17473]
